UDP-N-acetyl-alpha-D-glucosamine biosynthesis in Kazachstania africana CBS 2517

Class: Nucleotide-sugar biosynthesis. Proteins placed by automatic annotation (unreviewed entries).

Sub-pathway: N-acetyl-alpha-D-glucosamine 1-phosphate from alpha-D-glucosamine 6-phosphate (route I)
Step 1 of 2: glucosamine-phosphate N-acetyltransferase (EC 2.3.1.4). Genes: KAFR0C03360 (KAFR_0C03360, H2ASH8)
  D-glucosamine 6-phosphate + acetyl-CoA = N-acetyl-D-glucosamine 6-phosphate + CoA + H(+) [RHEA:10292]
Step 2 of 2: phosphoacetylglucosamine mutase (EC 5.4.2.3). Genes: KAFR0L00340 (KAFR_0L00340, H2B1Z1)
  N-acetyl-alpha-D-glucosamine 1-phosphate = N-acetyl-D-glucosamine 6-phosphate [RHEA:23804]

Sub-pathway: alpha-D-glucosamine 6-phosphate from D-fructose 6-phosphate
Step 1 of 1: glutamine--fructose-6-phosphate transaminase (isomerizing) (EC 2.6.1.16). Genes: KAFR0D03180 (KAFR_0D03180, H2AUB6)
  D-fructose 6-phosphate + L-glutamine = D-glucosamine 6-phosphate + L-glutamate [RHEA:13237]
